DTDP-L-rhamnose biosynthesis in Neorhizobium galegae bv. orientalis str. HAMBI 540

Class: Carbohydrate biosynthesis. Proteins placed by automatic annotation (unreviewed entries).

Member: dTDP-4-dehydrorhamnose 3,5-epimerase (EC 5.1.3.13). Genes: RG540_CH24270 (A0A068SRU5), RG540_CH29260 (A0A068SS10)
  dTDP-4-dehydro-6-deoxy-alpha-D-glucose = dTDP-4-dehydro-beta-L-rhamnose [RHEA:16969]
Member: dTDP-4-dehydrorhamnose reductase (EC 1.1.1.133). Genes: RG540_CH24290 (A0A068SS49), RG540_CH29280 (A0A068ST95)
  dTDP-beta-L-rhamnose + NADP(+) = dTDP-4-dehydro-beta-L-rhamnose + NADPH + H(+) [RHEA:21796]
